beta-Alanine metabolism - Skermania pinensis
KEGG pathway spin00410
Organism: Skermania pinensis (Prokaryotes > Bacteria > Actinomycetota > Skermania)
The steps and any description are KEGG's general ones. This genome's genes are matched to them by orthology.
Class: Metabolism > Metabolism of other amino acids

Reactions
Propanoyl-CoA <=> Propenoyl-CoA. Propanoyl-CoA + Oxygen <=> Propenoyl-CoA + Hydrogen peroxide (R12356, EC 1.3.3.6). Catalysed by acyl-CoA oxidase: KV203_02970.
Propenoyl-CoA <=> 3-Hydroxypropionyl-CoA. 3-Hydroxypropionyl-CoA <=> Propenoyl-CoA + H2O (R03045, EC 4.2.1.17). Catalysed by enoyl-CoA hydratase: KV203_04795, KV203_12640; 3-hydroxyacyl-CoA dehydrogenase / enoyl-CoA hydratase / 3-hydroxybutyryl-CoA epimerase: KV203_01450.
beta-Alanine => Pantothenate. ATP + (R)-Pantoate + beta-Alanine <=> AMP + Diphosphate + Pantothenate (R02473, EC 6.3.2.1). Catalysed by pantoate--beta-alanine ligase: panC (KV203_17815).
L-Aspartate => beta-Alanine. L-Aspartate <=> beta-Alanine + CO2 (R00489, EC 4.1.1.11, 4.1.1.15). Catalysed by aspartate 1-decarboxylase: KV203_17810, KV203_18940; glutamate decarboxylase: KV203_11760.
3-Aminopropanal => beta-Alanine. 3-Aminopropanal + NAD+ + H2O <=> beta-Alanine + NADH + H+ (R00904, EC 1.2.1.3). Catalysed by aldehyde dehydrogenase (NAD+): KV203_05380, KV203_08205, KV203_08525, KV203_08640, KV203_10755, KV203_13530, KV203_13600, KV203_16805, KV203_18590.
4-Aminobutyraldehyde => 4-Aminobutanoate. 4-Aminobutyraldehyde + NAD+ + H2O <=> 4-Aminobutanoate + NADH + H+ (R02549, EC 1.2.1.3). Catalysed by aldehyde dehydrogenase (NAD+): KV203_05380, KV203_08205, KV203_08525, KV203_08640, KV203_10755, KV203_13530, KV203_13600, KV203_16805, KV203_18590.

Compounds on the reference map, across all species
Acetyl-CoA; L-Aspartate; Malonyl-CoA; beta-Alanine; Propanoyl-CoA; Uracil; L-Histidine; 3-Oxopropanoate; Spermidine; 4-Aminobutanoate; Malonate; Carnosine; 5,6-Dihydrouracil; 4-Aminobutyraldehyde; Spermine; Propynoate; Pantothenate; Propenoyl-CoA; 1,3-Diaminopropane; 3-Hydroxypropanoate; N-Acetyl-beta-alanine; beta-Alanyl-N(pi)-methyl-L-histidine; beta-Alanyl-CoA; 3-Ureidopropionate; D-4'-Phosphopantothenate; Quinolinate; beta-Alanyl-L-arginine; beta-Alanyl-L-lysine; 3-Aminopropanal; 3-Hydroxypropionyl-CoA; beta-Nitropropanoate; 3-Aminopropiononitrile

Related pathways
Fatty acid biosynthesis; Pyrimidine metabolism; Alanine, aspartate and glutamate metabolism; Arginine and proline metabolism; Propanoate metabolism; Pantothenate and CoA biosynthesis
